# Cytoskeleton organisation > actin and tubulin folding > post-CCT Tubulin folding pathway > tubulin folding cofactor (ARL2)

Organism: Helianthus annuus
Source: MapMan bin assignment (PLAZA 5.0)

Genes assigned to this bin (1):
- HanXRQChr09g0261491

Identifier: 20.3.3.2
Parent bin: Cytoskeleton organisation > actin and tubulin folding > post-CCT Tubulin folding pathway
